Chondroitin sulfate biosynthesis in Helopsaltes ochotensis

Class: Glycan metabolism. Proteins placed by automatic annotation (unreviewed entries).

Member: protein xylosyltransferase (EC 2.4.2.26). Genes: Xylt1 (LOCOCH_R09330, A0A7L1RAX0), Xylt2 (LOCOCH_R00125, A0A7L1RET5)
  L-seryl-[protein] + UDP-alpha-D-xylose = 3-O-(beta-D-xylosyl)-L-seryl-[protein] + UDP + H(+) [RHEA:50192]
